Spliceosome - Lodderomyces beijingensis
KEGG pathway lbg03040
Organism: Lodderomyces beijingensis (Eukaryotes > Fungi > Ascomycetes > Pichiomycetes)
Derived from the reference map by orthology, which does not show that the pathway is active here.
Class: Genetic Information Processing > Transcription

Genes:
* PRP5 (92208402): (RefSeq) uncharacterized protein [K12811; EC 5.6.2.7]
* SUB2 (92210155): (RefSeq) uncharacterized protein [K12812; EC 5.6.2.7]
* LODBEIA_P35260 (92208722): (RefSeq) uncharacterized protein [K12814; EC 5.6.2.6]
* LODBEIA_P09800 (92206176): (RefSeq) uncharacterized protein [K12815; EC 5.6.2.6]
* LODBEIA_P13580 (92206554): (RefSeq) uncharacterized protein [K12816]
* LODBEIA_P45100 (92209706): (RefSeq) uncharacterized protein [K12817]
* PRP22 (92210579): (RefSeq) uncharacterized protein [K12818; EC 5.6.2.6]
* SLU7 (92208398): (RefSeq) uncharacterized protein [K12819]
* LODBEIA_P22340 (92207430): (RefSeq) uncharacterized protein [K12820; EC 5.6.2.6]
* LODBEIA_P15820 (92206778): (RefSeq) uncharacterized protein [K11086]
* LODBEIA_P20110 (92207207): (RefSeq) uncharacterized protein [K11087]
* SMD2 (92207738): (RefSeq) uncharacterized protein [K11096]
* SMD3 (92210828): (RefSeq) uncharacterized protein [K11088]
* LODBEIA_P43350 (92209531): (RefSeq) uncharacterized protein [K11097]
* LODBEIA_P24780 (92207674): (RefSeq) uncharacterized protein [K11093]
* LODBEIA_P25360 (92207732): (RefSeq) uncharacterized protein [K11095]
* LODBEIA_P09680 (92206164): (RefSeq) uncharacterized protein [K12821]
* DBP2 (92206073): (RefSeq) uncharacterized protein [K12823; EC 5.6.2.7]
* LEA1 (92209221): (RefSeq) uncharacterized protein [K11092]
* LODBEIA_P34290 (92208625): (RefSeq) uncharacterized protein [K11094]
* LODBEIA_P51910 (92210387): (RefSeq) uncharacterized protein [K12825]
* LODBEIA_P05340 (92205730): (RefSeq) uncharacterized protein [K12826]
* LODBEIA_P56600 (92210856): (RefSeq) uncharacterized protein [K12827]
* LODBEIA_P52020 (92210398): (RefSeq) uncharacterized protein [K12828]
* LODBEIA_P19790 (92207175): (RefSeq) uncharacterized protein [K12829]
* LODBEIA_P22300 (92207426): (RefSeq) uncharacterized protein [K12830]
* LODBEIA_P36740 (92208870): (RefSeq) uncharacterized protein [K12831]
* LODBEIA_P07350 (92205931): (RefSeq) uncharacterized protein [K12832]
* LODBEIA_P26390 (92207835): (RefSeq) uncharacterized protein [K12836]
* LODBEIA_P44080 (92209604): (RefSeq) uncharacterized protein [K12837]
* SNP3 (92206774): (RefSeq) uncharacterized protein [K12621]
* LODBEIA_P60160 (92211212): (RefSeq) uncharacterized protein [K12623]
* LODBEIA_P12650 (92206461): (RefSeq) uncharacterized protein [K12624]
* LSM6 (92206243): (RefSeq) uncharacterized protein [K12625]
* LODBEIA_P56100 (92210806): (RefSeq) uncharacterized protein [K12626]
* LODBEIA_P53450 (92210541): (RefSeq) uncharacterized protein [K12627]
* PRP3 (92209835): (RefSeq) uncharacterized protein [K12843]
* LODBEIA_P19540 (92207150): (RefSeq) uncharacterized protein [K12662]
* LODBEIA_P25160 (92207712): (RefSeq) uncharacterized protein [K12844]
* LODBEIA_P35380 (92208734): (RefSeq) uncharacterized protein [K12845]
* LODBEIA_P55280 (92210724): (RefSeq) uncharacterized protein [K11984]
* LODBEIA_P03710 (92205567): (RefSeq) uncharacterized protein [K12848]
* FGR16 (92205526): (RefSeq) uncharacterized protein [K12851]
* SNU114 (92207664): (RefSeq) uncharacterized protein [K12852]
* LODBEIA_P40050 (92209201): (RefSeq) uncharacterized protein [K12854; EC 5.6.2.6]
* LODBEIA_P13870 (92206583): (RefSeq) uncharacterized protein [K12855]
* PRP8 (92207016): (RefSeq) uncharacterized protein [K12856]
* LODBEIA_P53380 (92210534): (RefSeq) uncharacterized protein [K12857]
* LODBEIA_P02050 (92205401): (RefSeq) uncharacterized protein [K12858; EC 5.6.2.7]
* LODBEIA_P53490 (92210545): (RefSeq) uncharacterized protein [K12859]
* LODBEIA_P32520 (92208448): (RefSeq) uncharacterized protein [K10599; EC 2.3.2.27]
* CEF1 (92205625): (RefSeq) uncharacterized protein [K12860]
* LODBEIA_P21680 (92207364): (RefSeq) uncharacterized protein [K12862]
* HSP70 (92206473): (RefSeq) uncharacterized protein [K03283]
* SSB1 (92207005): (RefSeq) uncharacterized protein [K03283]
* SSA2 (92207941): (RefSeq) uncharacterized protein [K03283]
* PRP45 (92209397): (RefSeq) uncharacterized protein [K06063]
* LODBEIA_P39550 (92209151): (RefSeq) uncharacterized protein [K12867]
* LODBEIA_P60670 (92211263): (RefSeq) uncharacterized protein [K12868]
* LODBEIA_P23060 (92207502): (RefSeq) uncharacterized protein [K12869]
* ISY1 (92211284): (RefSeq) uncharacterized protein [K12870]
* BUD31 (92205876): (RefSeq) uncharacterized protein [K12873]
* FAL1 (92207887): (RefSeq) uncharacterized protein [K13025; EC 5.6.2.7]
* LODBEIA_P01150 (92205311): (RefSeq) uncharacterized protein [K12879]
* LODBEIA_P56690 (92210865): (RefSeq) uncharacterized protein [K12880]
* LODBEIA_P07040 (92205900): (RefSeq) uncharacterized protein [K12881]
* LODBEIA_P35630 (92208759): (RefSeq) uncharacterized protein [K12881]
* GCR3 (92205654): (RefSeq) uncharacterized protein [K12882]
* LODBEIA_P26240 (92207820): (RefSeq) uncharacterized protein [K12883]
